Cationic antimicrobial peptide (CAMP) resistance - Azotobacter chroococcum
KEGG pathway acx01503
Organism: Azotobacter chroococcum (Prokaryotes > Bacteria > other Gammaproteobacteria > Azotobacter)
The steps and any description are KEGG's general ones. This genome's genes are matched to them by orthology.
Class: Human Diseases > Drug resistance: antimicrobial

Interactions and regulation (reference wiring, genes placed by orthology):
Key: -> activation, -| inhibition, => induced expression, =| repressed expression, --- binding, -+- dissociation, ..> indirect effect, -/- lost interaction, ... state change.
Achr_27160 [cpxR] => Achr_33690 [amiABC]; Achr_28980 [degP]; dsbA; Achr_14970 [PPIA]
Achr_39880 [acrA]/Achr_1830 [acrA]/Achr_40290 [acrA] --- Achr_39890 [acrB]/Achr_1840 [acrB]/Achr_40300 [acrB]
the complex of Achr_39880 [acrA]/Achr_1830 [acrA]/Achr_40290 [acrA] + Achr_39890 [acrB]/Achr_1840 [acrB]/Achr_40300 [acrB] --- Achr_26820 [tolC]
lpxA -> KDO2-lipid A

Genes:
Achr_27160: Response regulator with CheY-like receiver domain and winged-helix DNA-binding domain [K07662]
Achr_33690: N-acetylmuramoyl-L-alanine amidase [K01448; EC 3.5.1.28]
Achr_28980: Periplasmic serine protease [K04771; EC 3.4.21.107]
dsbA (Achr_1960): Thiol:disulfide interchange protein DsbA [K03673; EC 1.8.4.15]
Achr_14970: Cyclophilin type peptidyl-prolyl cis-trans isomerase/CLD [K03767; EC 5.2.1.8]
Achr_39880: multidrug efflux pump membrane fusion protein [K03585]
Achr_1830: Resistance-Nodulation-cell Division (RND) multidrug efflux membrane fusion protein MexA [K03585]
Achr_40290: multidrug efflux pump membrane fusion protein [K03585]
Achr_39890: multidrug efflux pump RND-family transporter protein [K18138]
Achr_1840: Resistance-Nodulation-Cell Division (RND) multidrug efflux transporter MexB [K18138]
Achr_40300: RND transporter [K18138]
Achr_26820: Type I secretion outer membrane protein [K12340]
lpxA (Achr_11500): UDP-N-acetylglucosamine acyltransferase [K00677; EC 2.3.1.129]
